Sterol Biosynthesis in Virgibacillus halodenitrificans PDB F2
Subsystem of EMBL GEMs Virgibacillus halodenitrificans PDB F2, a genome-scale metabolic model of Virgibacillus halodenitrificans PDB F2. It holds 6 reactions and 3 genes.
The model file names no subsystems; reactions are grouped by the subsystem or pathway that their identifiers have in BiGG, VMH, KEGG or MetaCyc, so a group may be only a fragment of its pathway.

- ATP + R Mevalonate -> ADP + H+ + R 5 Phosphomevalonate in the cytosol. Mevalonate kinase  atp (EC 2.7.1.36), encoded by mvk [WP_019376967_1].
- ATP + R 5 Phosphomevalonate -> ADP + R 5 Diphosphomevalonate in the cytosol. Phosphomevalonate kinase (EC 2.7.4.2), encoded by BME96_RS01205 [WP_071648066_1].
- ATP + R 5 Diphosphomevalonate -> ADP + CO2 + Isopentenyl diphosphate + Phosphate in the cytosol. Diphosphomevalonate decarboxylase (EC 4.1.1.33), encoded by mvaD [WP_071648065_1].
- CTP + R Mevalonate -> CDP + H+ + R 5 Phosphomevalonate in the cytosol. Mevalonate kinase  ctp (EC 2.7.1.36), encoded by mvk [WP_019376967_1].
- GTP + R Mevalonate -> GDP + H+ + R 5 Phosphomevalonate in the cytosol. Mevalonate kinase  gtp (EC 2.7.1.36), encoded by mvk [WP_019376967_1].
- UTP + R Mevalonate -> H+ + UDP + R 5 Phosphomevalonate in the cytosol. Mevalonate kinase  utp (EC 2.7.1.36), encoded by mvk [WP_019376967_1].

Genes: mvaD, mvk, BME96_RS01205